Organism: Thraustotheca clavata. Proteins placed by automatic annotation (unreviewed entries).

Sub-pathway: UMP from uridine
Step 1 of 1: uridine/cytidine kinase (EC 2.7.1.48). Genes: THRCLA_04990 (A0A1V9ZXG6)
  cytidine + ATP = CMP + ADP + H(+) [RHEA:24674]
  uridine + ATP = UMP + ADP + H(+) [RHEA:16825]

Not placed at a step:
Other members. Genes: THRCLA_01169 (A0A1W0A945)

Pathway: UMP biosynthesis via salvage pathway (pyrimidine metabolism) in Thraustotheca clavata.
